Organism: Olea europaea
Source: MapMan bin assignment (PLAZA 5.0)

4-hydroxybenzoate (4):
Oeu027821.1 Oeu036451.1 Oeu042147.1 Oeu060389.1

Solanesyl diphosphate synthase activities (2):
Oeu025324.1, Oeu050685.1

Ubiquinone (3):
Oeu031756.1, Oeu024760.1, Oeu026858.1

Plastoquinone (2):
Oeu010878.1 Oeu057601.3

Accessory protein activities (2):
Oeu031535.3, Oeu052593.2

MapMan bin: Coenzyme metabolism > prenylquinone biosynthesis
Identifier: 7.8
Parent bin: Coenzyme metabolism
Child terms with annotated genes: Coenzyme metabolism > prenylquinone biosynthesis > 4-hydroxybenzoate biosynthesis (4); Coenzyme metabolism > prenylquinone biosynthesis > solanesyl diphosphate synthase activities (2); Coenzyme metabolism > prenylquinone biosynthesis > ubiquinone biosynthesis (3); Coenzyme metabolism > prenylquinone biosynthesis > plastoquinone biosynthesis (2); Coenzyme metabolism > prenylquinone biosynthesis > accessory protein activities (2)
